Pathway: Cysteine and methionine metabolism - Ferrigenium straubiae
KEGG pathway fst00270
Organism: Ferrigenium straubiae (Prokaryotes > Bacteria > Betaproteobacteria > Ferrigenium)
Derived from the reference map by orthology, which does not show that the pathway is active here.
Only part of this genome's gene assignments is listed here.
Class: Metabolism > Amino acid metabolism

Methionine degradation (module M00035, partly present):
1. L-Methionine => S-Adenosyl-L-methionine. Orthophosphate + Diphosphate + S-Adenosyl-L-methionine <=> ATP + L-Methionine + H2O (R00177, EC 2.5.1.6). Catalysed by S-adenosylmethionine synthetase: metK (ACRRNM_07300).
2. S-Adenosyl-L-methionine => S-Adenosyl-L-homocysteine. Reaction R04858.
3. S-Adenosyl-L-homocysteine => L-Homocysteine. S-Adenosyl-L-homocysteine + H2O <=> Adenosine + L-Homocysteine (R00192, EC 3.13.2.1). Catalysed by adenosylhomocysteinase: ahcY (ACRRNM_10330).
4. L-Serine + L-Homocysteine => L-Cystathionine. Reaction R01290.

Further reactions:
* O-Acetyl-L-serine + Hydrogen sulfide => L-Cysteine. O-Acetyl-L-serine + Hydrogen sulfide <=> L-Cysteine + Acetate (R00897, EC 2.5.1.47). Catalysed by cysteine synthase: cysK (ACRRNM_06280).
* (S)-2-Aminobutanoate => gamma-L-Glutamyl-L-2-aminobutyrate. ATP + L-Glutamate + (S)-2-Aminobutanoate <=> ADP + Orthophosphate + gamma-L-Glutamyl-L-2-aminobutyrate (R10993, EC 6.3.2.2). Catalysed by glutamate---cysteine ligase: gshA (ACRRNM_07600).
* O-Phospho-L-serine => L-Cysteine. O-Phospho-L-serine + Hydrogen sulfide <=> L-Cysteine + Orthophosphate (R07274, EC 2.5.1.47). Catalysed by cysteine synthase: cysK.
